MapMan bin: RNA processing > pre-mRNA splicing > U6-associated LSm accessory ribonucleoprotein complex > component LSm7
Species: Brassica rapa
Database: MapMan bin assignment (PLAZA 5.0)
Identifier: 16.2.3.7
Parent bin: RNA processing > pre-mRNA splicing > U6-associated LSm accessory ribonucleoprotein complex

Genes assigned to this bin (2):
- BraA02t08388Z
- BraA06t27195Z
